Organism: Prevotella bivia DSM 20514. Proteins placed by automatic annotation (unreviewed entries).

Member: UDP-glucose 4-epimerase (EC 5.1.3.2). Genes: PrebiDRAFT_1836 (I4ZBC4)
  UDP-alpha-D-glucose = UDP-alpha-D-galactose [RHEA:22168]

Pathway: galactose metabolism (carbohydrate metabolism) in Prevotella bivia DSM 20514.
